Organism: Streptomyces pristinaespiralis ATCC 25486. Proteins placed by automatic annotation (unreviewed entries).

Sub-pathway: L-glutamate 5-semialdehyde from L-glutamate
Step 1 of 2: glutamate 5-kinase (EC 2.7.2.11). Genes: proB (SSDG_01259, B5H778)
  L-glutamate + ATP = L-glutamyl 5-phosphate + ADP [RHEA:14877]
Step 2 of 2: glutamate-5-semialdehyde dehydrogenase (EC 1.2.1.41). Genes: proA (SSDG_01257, B5H776)
  L-glutamate 5-semialdehyde + phosphate + NADP(+) = L-glutamyl 5-phosphate + NADPH + H(+) [RHEA:19541]

Sub-pathway: L-proline from L-glutamate 5-semialdehyde
Step 1 of 1: pyrroline-5-carboxylate reductase (EC 1.5.1.2). Genes: proC (SSDG_04605, B5HI48)
  L-proline + NAD(+) = (S)-1-pyrroline-5-carboxylate + NADH + 2 H(+) [RHEA:14105]
  L-proline + NADP(+) = (S)-1-pyrroline-5-carboxylate + NADPH + 2 H(+) [RHEA:14109]

Not placed at a step:
Other members. Genes: SSDG_00327 (B5H5A0), SSDG_05661 (B5HKH3)

Pathway: L-proline biosynthesis (amino-acid biosynthesis) in Streptomyces pristinaespiralis ATCC 25486.
